Organism: Actinidia chinensis
Source: MapMan bin assignment (PLAZA 5.0)

Primary active (269):
Actinidia00113, Actinidia00268, Actinidia00282, Actinidia00678, Actinidia00811, Actinidia00818, Actinidia00847, Actinidia01145, Actinidia01167, Actinidia01292, Actinidia01300, Actinidia01367, Actinidia01406, Actinidia01685, Actinidia02014, Actinidia02175, Actinidia02236, Actinidia02575, Actinidia02725, Actinidia03060, Actinidia03152, Actinidia03361, Actinidia03467, Actinidia03625, Actinidia03634,
Actinidia03713, Actinidia03762, Actinidia03770, Actinidia03854, Actinidia03964, Actinidia04132, Actinidia04219, Actinidia04661, Actinidia05021, Actinidia05028, Actinidia05123, Actinidia05420, Actinidia05447, Actinidia05799, Actinidia05992, Actinidia06051, Actinidia06082, Actinidia06401, Actinidia06402, Actinidia06546, Actinidia06548, Actinidia06565, Actinidia06752, Actinidia06922, Actinidia07106,
Actinidia07171, Actinidia07447, Actinidia07920, Actinidia07921, Actinidia08372, Actinidia08412, Actinidia08426, Actinidia08462, Actinidia08613, Actinidia08724, Actinidia08769, Actinidia08843, Actinidia08900, Actinidia08949, Actinidia08957, Actinidia09101, Actinidia09182, Actinidia09305, Actinidia09306, Actinidia10195, Actinidia10393, Actinidia10973, Actinidia11011, Actinidia11488, Actinidia11502,
Actinidia11986, Actinidia12132, Actinidia12284, Actinidia12754, Actinidia12827, Actinidia13087, Actinidia13118, Actinidia13267, Actinidia13271, Actinidia13273, Actinidia13482, Actinidia13720, Actinidia13959, Actinidia14629, Actinidia14632, Actinidia14635, Actinidia14733, Actinidia14792, Actinidia15093, Actinidia15118, Actinidia15393, Actinidia15662, Actinidia15699, Actinidia15702, Actinidia16092,
Actinidia16318, Actinidia16345, Actinidia16431, Actinidia16603, Actinidia16744, Actinidia16751, Actinidia16890, Actinidia17160, Actinidia17669, Actinidia18043, Actinidia18168, Actinidia18220, Actinidia18318, Actinidia18367, Actinidia18513, Actinidia18526, Actinidia18527, Actinidia18584, Actinidia18793, Actinidia18953, Actinidia18979, Actinidia19051, Actinidia19053, Actinidia19432, Actinidia19489,
Actinidia19583, Actinidia19950, Actinidia19966, Actinidia19977, Actinidia20000, Actinidia20133, Actinidia20473, Actinidia20524, Actinidia20597, Actinidia21151, Actinidia21352, Actinidia21443, Actinidia21474, Actinidia21709, Actinidia21710, Actinidia21772, Actinidia21773, Actinidia21850, Actinidia21873, Actinidia21886, Actinidia21895, Actinidia22429, Actinidia22438, Actinidia22500, Actinidia22706,
Actinidia22708, Actinidia23021, Actinidia23828, Actinidia23960, Actinidia23995, Actinidia24188, Actinidia24341, Actinidia24446, Actinidia24932, Actinidia25536, Actinidia25646, Actinidia25752, Actinidia26046, Actinidia26258, Actinidia26363, Actinidia26419, Actinidia26635, Actinidia26700, Actinidia26843, Actinidia27077, Actinidia27191, Actinidia27345, Actinidia27347, Actinidia27523, Actinidia27856,
Actinidia27866, Actinidia28044, Actinidia28103, Actinidia28169, Actinidia28592, Actinidia28906, Actinidia28935, Actinidia29468, Actinidia29469, Actinidia29949, Actinidia29961, Actinidia30119, Actinidia30167, Actinidia30460, Actinidia30461, Actinidia30711, Actinidia30966, Actinidia31008, Actinidia31163, Actinidia31164, Actinidia31263, Actinidia31328, Actinidia31329, Actinidia31363, Actinidia31857,
Actinidia31981, Actinidia32093, Actinidia32140, Actinidia32160, Actinidia32161, Actinidia32429, Actinidia32430, Actinidia32490, Actinidia32655, Actinidia32788, Actinidia32803, Actinidia32835, Actinidia32904, Actinidia33409, Actinidia33506, Actinidia33662, Actinidia33849, Actinidia34073, Actinidia34335, Actinidia34347, Actinidia34348, Actinidia34509, Actinidia34686, Actinidia34690, Actinidia34711,
Actinidia34797, Actinidia34983, Actinidia34985, Actinidia35044, Actinidia35068, Actinidia35219, Actinidia35374, Actinidia35490, Actinidia35911, Actinidia36020, Actinidia36092, Actinidia36461, Actinidia36586, Actinidia36591, Actinidia36767, Actinidia36835, Actinidia36887, Actinidia37092, Actinidia37267, Actinidia37557, Actinidia37663, Actinidia37777, Actinidia37977, Actinidia38112, Actinidia38114,
Actinidia38117, Actinidia38118, Actinidia38122, Actinidia38223, Actinidia38277, Actinidia38348, Actinidia38420, Actinidia38492, Actinidia38688, Actinidia38797, Actinidia38807, Actinidia38808, Actinidia38882, Actinidia39099, Actinidia39205, Actinidia39216, Actinidia40016, Actinidia40276, Actinidia40412

Carrier-mediated (1034):
Actinidia00018, Actinidia00030, Actinidia00053, Actinidia00149, Actinidia00154, Actinidia00186, Actinidia00230, Actinidia00234, Actinidia00237, Actinidia00257, Actinidia00267, Actinidia00328, Actinidia00330, Actinidia00362, Actinidia00363, Actinidia00385, Actinidia00412, Actinidia00610, Actinidia00625, Actinidia00640, Actinidia00641, Actinidia00692, Actinidia00693, Actinidia00792, Actinidia00793,
Actinidia00794, Actinidia00832, Actinidia00938, Actinidia00985, Actinidia00994, Actinidia01046, Actinidia01104, Actinidia01105, Actinidia01114, Actinidia01115, Actinidia01116, Actinidia01120, Actinidia01121, Actinidia01128, Actinidia01129, Actinidia01148, Actinidia01154, Actinidia01155, Actinidia01192, Actinidia01223, Actinidia01256, Actinidia01258, Actinidia01339, Actinidia01348, Actinidia01392,
Actinidia01395, Actinidia01413, Actinidia01414, Actinidia01446, Actinidia01459, Actinidia01469, Actinidia01559, Actinidia01567, Actinidia01585, Actinidia01604, Actinidia01669, Actinidia01777, Actinidia01800, Actinidia01826, Actinidia01848, Actinidia01849, Actinidia01860, Actinidia01869, Actinidia01887, Actinidia01900, Actinidia02005, Actinidia02042, Actinidia02043, Actinidia02052, Actinidia02071,
Actinidia02074, Actinidia02112, Actinidia02114, Actinidia02196, Actinidia02287, Actinidia02306, Actinidia02322, Actinidia02377, Actinidia02417, Actinidia02444, Actinidia02520, Actinidia02580, Actinidia02616, Actinidia02629, Actinidia02796, Actinidia02833, Actinidia02982, Actinidia03086, Actinidia03103, Actinidia03388, Actinidia03421, Actinidia03445, Actinidia03485, Actinidia03486, Actinidia03619,
Actinidia03621, Actinidia03777, Actinidia03797, Actinidia03798, Actinidia03830, Actinidia03919, Actinidia03925, Actinidia04022, Actinidia04127, Actinidia04128, Actinidia04168, Actinidia04210, Actinidia04223, Actinidia04241, Actinidia04297, Actinidia04408, Actinidia04415, Actinidia04448, Actinidia04449, Actinidia04557, Actinidia04558, Actinidia04653, Actinidia04674, Actinidia04744, Actinidia04802,
Actinidia04922, Actinidia04927, Actinidia04934, Actinidia04973, Actinidia04977, Actinidia04983, Actinidia05050, Actinidia05101, Actinidia05232, Actinidia05331, Actinidia05332, Actinidia05336, Actinidia05341, Actinidia05345, Actinidia05350, Actinidia05351, Actinidia05354, Actinidia05493, Actinidia05540, Actinidia05565, Actinidia05568, Actinidia05623, Actinidia05648, Actinidia05714, Actinidia05722,
Actinidia05725, Actinidia05731, Actinidia05753, Actinidia05804, Actinidia05890, Actinidia05899, Actinidia05915, Actinidia05934, Actinidia06028, Actinidia06032, Actinidia06036, Actinidia06047, Actinidia06075, Actinidia06096, Actinidia06129, Actinidia06211, Actinidia06238, Actinidia06307, Actinidia06313, Actinidia06376, Actinidia06398, Actinidia06468, Actinidia06510, Actinidia06524, Actinidia06538,
Actinidia06584, Actinidia06598, Actinidia06620, Actinidia06736, Actinidia06740, Actinidia06810, Actinidia06859, Actinidia06868, Actinidia06987, Actinidia07008, Actinidia07101, Actinidia07102, Actinidia07144, Actinidia07165, Actinidia07181, Actinidia07189, Actinidia07208, Actinidia07211, Actinidia07329, Actinidia07367, Actinidia07469, Actinidia07493, Actinidia07590, Actinidia07603, Actinidia07647,
Actinidia07675, Actinidia07712, Actinidia07800, Actinidia07966, Actinidia08010, Actinidia08033, Actinidia08139, Actinidia08219, Actinidia08221, Actinidia08385, Actinidia08402, Actinidia08469, Actinidia08504, Actinidia08507, Actinidia08542, Actinidia08620, Actinidia08624, Actinidia08625, Actinidia08629, Actinidia08672, Actinidia08678, Actinidia08713, Actinidia08725, Actinidia08742, Actinidia08782,
Actinidia08820, Actinidia08891, Actinidia08904, Actinidia08953, Actinidia08981, Actinidia08994, Actinidia09113, Actinidia09166, Actinidia09213, Actinidia09226, Actinidia09388, Actinidia09395, Actinidia09412, Actinidia09484, Actinidia09692, Actinidia09709, Actinidia09714, Actinidia09742, Actinidia09743, Actinidia09865, Actinidia09919, Actinidia10038, Actinidia10104, Actinidia10106, Actinidia10108,
Actinidia10160, Actinidia10175, Actinidia10176, Actinidia10207, Actinidia10228, Actinidia10253, Actinidia10254, Actinidia10266, Actinidia10271, Actinidia10298, Actinidia10318, Actinidia10354, Actinidia10355, Actinidia10356, Actinidia10376, Actinidia10532, Actinidia10612, Actinidia10647, Actinidia10657, Actinidia10675, Actinidia10698, Actinidia10723, Actinidia10724, Actinidia10803, Actinidia10856,
Actinidia11014, Actinidia11047, Actinidia11093, Actinidia11243, Actinidia11309, Actinidia11316, Actinidia11476, Actinidia11515, Actinidia11556, Actinidia11571, Actinidia11589, Actinidia11590, Actinidia11619, Actinidia11657, Actinidia11697, Actinidia11739, Actinidia11761, Actinidia11844, Actinidia11850, Actinidia11997, Actinidia12115, Actinidia12119, Actinidia12121, Actinidia12225, Actinidia12236,
Actinidia12429, Actinidia12525, Actinidia12550, Actinidia12551, Actinidia12650, Actinidia12706, Actinidia12714, Actinidia12758, Actinidia12764, Actinidia13005, Actinidia13161, Actinidia13163, Actinidia13180, Actinidia13245, Actinidia13310, Actinidia13325, Actinidia13326, Actinidia13327, Actinidia13480, Actinidia13515, Actinidia13585, Actinidia13597, Actinidia13600, Actinidia13670, Actinidia13694,
Actinidia13705, Actinidia13734, Actinidia13736, Actinidia13777, Actinidia13790, Actinidia13791, Actinidia13819, Actinidia13822, Actinidia13853, Actinidia13860, Actinidia13911, Actinidia13924, Actinidia14021, Actinidia14046, Actinidia14093, Actinidia14136, Actinidia14161, Actinidia14202, Actinidia14209, Actinidia14241, Actinidia14299, Actinidia14442, Actinidia14443, Actinidia14478, Actinidia14508,
Actinidia14519, Actinidia14520, Actinidia14562, Actinidia14592, Actinidia14602, Actinidia14611, Actinidia14616, Actinidia14645, Actinidia14663, Actinidia14670, Actinidia14718, Actinidia14724, Actinidia14739, Actinidia14822, Actinidia14881, Actinidia14936, Actinidia14937, Actinidia14947, Actinidia14973, Actinidia14977, Actinidia14978, Actinidia15011, Actinidia15023, Actinidia15024, Actinidia15040,
Actinidia15062, Actinidia15070, Actinidia15088, Actinidia15090, Actinidia15096, Actinidia15161, Actinidia15220, Actinidia15274, Actinidia15375, Actinidia15377, Actinidia15482, Actinidia15520, Actinidia15531, Actinidia15679, Actinidia15682, Actinidia15730, Actinidia15736, Actinidia15806, Actinidia15807, Actinidia15813, Actinidia15870, Actinidia15891, Actinidia15904, Actinidia15906, Actinidia15907,
Actinidia15908, Actinidia15918, Actinidia15952, Actinidia16009, Actinidia16068, Actinidia16183, Actinidia16245, Actinidia16274, Actinidia16283, Actinidia16284, Actinidia16315, Actinidia16319, Actinidia16333, Actinidia16448, Actinidia16602, Actinidia16626, Actinidia16627, Actinidia16644, Actinidia16693, Actinidia16699, Actinidia16702, Actinidia16756, Actinidia16783, Actinidia16828, Actinidia17071,
Actinidia17124, Actinidia17140, Actinidia17149, Actinidia17243, Actinidia17351, Actinidia17394, Actinidia17478, Actinidia17519, Actinidia17549, Actinidia17596, Actinidia17613, Actinidia17670, Actinidia17697, Actinidia17698, Actinidia17732, Actinidia17744, Actinidia17792, Actinidia17793, Actinidia17794, Actinidia17795, Actinidia17823, Actinidia17883, Actinidia17952, Actinidia17961, Actinidia17978,
Actinidia17990, Actinidia18018, Actinidia18034, Actinidia18096, Actinidia18164, Actinidia18174, Actinidia18183, Actinidia18222, Actinidia18224, Actinidia18286, Actinidia18316, Actinidia18326, Actinidia18327, Actinidia18421, Actinidia18445, Actinidia18495, Actinidia18504, Actinidia18532, Actinidia18593, Actinidia18613, Actinidia18671, Actinidia18690, Actinidia18761, Actinidia18771, Actinidia18773,
Actinidia18786, Actinidia18835, Actinidia18856, Actinidia18875, Actinidia18894, Actinidia19100, Actinidia19161, Actinidia19221, Actinidia19249, Actinidia19268, Actinidia19269, Actinidia19289, Actinidia19307, Actinidia19360, Actinidia19382, Actinidia19383, Actinidia19392, Actinidia19404, Actinidia19477, Actinidia19502, Actinidia19505, Actinidia19513, Actinidia19542, Actinidia19559, Actinidia19578,
Actinidia19596, Actinidia19600, Actinidia19761, Actinidia19764, Actinidia19792, Actinidia19853, Actinidia19859, Actinidia19861, Actinidia19915, Actinidia20009, Actinidia20015, Actinidia20041, Actinidia20075, Actinidia20106, Actinidia20195, Actinidia20200, Actinidia20202, Actinidia20313, Actinidia20347, Actinidia20372, Actinidia20389, Actinidia20394, Actinidia20410, Actinidia20488, Actinidia20499,
Actinidia20503, Actinidia20513, Actinidia20532, Actinidia20549, Actinidia20579, Actinidia20626, Actinidia20721, Actinidia20722, Actinidia20731, Actinidia20732, Actinidia20804, Actinidia20823, Actinidia20877, Actinidia20896, Actinidia20930, Actinidia20950, Actinidia20951, Actinidia21021, Actinidia21044, Actinidia21062, Actinidia21242, Actinidia21284, Actinidia21300, Actinidia21556, Actinidia21592,
Actinidia21595, Actinidia21690, Actinidia21854, Actinidia21891, Actinidia21915, Actinidia21960, Actinidia21992, Actinidia21996, Actinidia22039, Actinidia22068, Actinidia22077, Actinidia22137, Actinidia22235, Actinidia22269, Actinidia22283, Actinidia22284, Actinidia22329, Actinidia22355, Actinidia22382, Actinidia22383, Actinidia22427, Actinidia22428, Actinidia22503, Actinidia22539, Actinidia22574,
Actinidia22595, Actinidia22596, Actinidia22671, Actinidia22705, Actinidia22720, Actinidia22862, Actinidia22867, Actinidia22876, Actinidia22890, Actinidia22929, Actinidia23066, Actinidia23171, Actinidia23191, Actinidia23205, Actinidia23244, Actinidia23316, Actinidia23319, Actinidia23325, Actinidia23328, Actinidia23356, Actinidia23434, Actinidia23484, Actinidia23486, Actinidia23522, Actinidia23570,
Actinidia23578, Actinidia23598, Actinidia23603, Actinidia23657, Actinidia23658, Actinidia23725, Actinidia23853, Actinidia23858, Actinidia23895, Actinidia23904, Actinidia23913, Actinidia23961, Actinidia23970, Actinidia23994, Actinidia23996, Actinidia24067, Actinidia24109, Actinidia24151, Actinidia24181, Actinidia24282, Actinidia24487, Actinidia24596, Actinidia24597, Actinidia24641, Actinidia24674,
Actinidia24698, Actinidia24751, Actinidia24810, Actinidia24818, Actinidia24820, Actinidia24843, Actinidia24866, Actinidia24980, Actinidia24991, Actinidia25140, Actinidia25151, Actinidia25180, Actinidia25261, Actinidia25304, Actinidia25334, Actinidia25363, Actinidia25430, Actinidia25507, Actinidia25548, Actinidia25596, Actinidia25601, Actinidia25826, Actinidia25902, Actinidia25910, Actinidia25938,
Actinidia26020, Actinidia26037, Actinidia26115, Actinidia26116, Actinidia26142, Actinidia26162, Actinidia26222, Actinidia26231, Actinidia26260, Actinidia26278, Actinidia26293, Actinidia26294, Actinidia26315, Actinidia26316, Actinidia26327, Actinidia26329, Actinidia26354, Actinidia26362, Actinidia26366, Actinidia26388, Actinidia26417, Actinidia26483, Actinidia26574, Actinidia26626, Actinidia26637,
Actinidia26676, Actinidia26720, Actinidia26763, Actinidia26785, Actinidia26850, Actinidia26920, Actinidia26986, Actinidia26990, Actinidia27135, Actinidia27148, Actinidia27149, Actinidia27151, Actinidia27152, Actinidia27221, Actinidia27272, Actinidia27290, Actinidia27291, Actinidia27292, Actinidia27293, Actinidia27302, Actinidia27333, Actinidia27350, Actinidia27351, Actinidia27411, Actinidia27429,
Actinidia27468, Actinidia27477, Actinidia27489, Actinidia27638, Actinidia27770, Actinidia27827, Actinidia27906, Actinidia27907, Actinidia27946, Actinidia27968, Actinidia28013, Actinidia28016, Actinidia28018, Actinidia28041, Actinidia28072, Actinidia28082, Actinidia28133, Actinidia28134, Actinidia28141, Actinidia28142, Actinidia28165, Actinidia28231, Actinidia28330, Actinidia28339, Actinidia28427,
Actinidia28429, Actinidia28450, Actinidia28546, Actinidia28554, Actinidia28647, Actinidia28692, Actinidia28708, Actinidia28740, Actinidia28749, Actinidia28752, Actinidia28861, Actinidia28865, Actinidia28931, Actinidia29006, Actinidia29040, Actinidia29061, Actinidia29067, Actinidia29072, Actinidia29103, Actinidia29104, Actinidia29121, Actinidia29127, Actinidia29128, Actinidia29140, Actinidia29171,
Actinidia29273, Actinidia29447, Actinidia29459, Actinidia29460, Actinidia29482, Actinidia29512, Actinidia29528, Actinidia29548, Actinidia29584, Actinidia29602, Actinidia29640, Actinidia29644, Actinidia29652, Actinidia29668, Actinidia29678, Actinidia29735, Actinidia29739, Actinidia29743, Actinidia29771, Actinidia29802, Actinidia29854, Actinidia29974, Actinidia29975, Actinidia29987, Actinidia30013,
Actinidia30056, Actinidia30081, Actinidia30137, Actinidia30164, Actinidia30189, Actinidia30229, Actinidia30265, Actinidia30266, Actinidia30309, Actinidia30322, Actinidia30326, Actinidia30344, Actinidia30359, Actinidia30360, Actinidia30361, Actinidia30362, Actinidia30427, Actinidia30467, Actinidia30492, Actinidia30581, Actinidia30699, Actinidia30706, Actinidia30748, Actinidia30772, Actinidia30800,
Actinidia30819, Actinidia30839, Actinidia30955, Actinidia30969, Actinidia30983, Actinidia31059, Actinidia31063, Actinidia31088, Actinidia31099, Actinidia31120, Actinidia31132, Actinidia31140, Actinidia31170, Actinidia31171, Actinidia31178, Actinidia31198, Actinidia31223, Actinidia31244, Actinidia31391, Actinidia31460, Actinidia31500, Actinidia31613, Actinidia31639, Actinidia31777, Actinidia31783,
Actinidia31795, Actinidia31805, Actinidia31831, Actinidia31941, Actinidia31966, Actinidia31967, Actinidia31989, Actinidia32007, Actinidia32017, Actinidia32072, Actinidia32243, Actinidia32281, Actinidia32384, Actinidia32396, Actinidia32438, Actinidia32540, Actinidia32576, Actinidia32583, Actinidia32584, Actinidia32585, Actinidia32604, Actinidia32612, Actinidia32628, Actinidia32760, Actinidia32786,
Actinidia32802, Actinidia32814, Actinidia32896, Actinidia32976, Actinidia32997, Actinidia33005, Actinidia33030, Actinidia33052, Actinidia33057, Actinidia33116, Actinidia33157, Actinidia33158, Actinidia33175, Actinidia33199, Actinidia33216, Actinidia33217, Actinidia33218, Actinidia33336, Actinidia33404, Actinidia33431, Actinidia33448, Actinidia33567, Actinidia33781, Actinidia33803, Actinidia33804,
Actinidia33814, Actinidia33854, Actinidia33874, Actinidia33879, Actinidia33882, Actinidia33885, Actinidia33967, Actinidia33968, Actinidia33978, Actinidia34018, Actinidia34048, Actinidia34138, Actinidia34191, Actinidia34192, Actinidia34194, Actinidia34196, Actinidia34281, Actinidia34284, Actinidia34292, Actinidia34344, Actinidia34358, Actinidia34432, Actinidia34443, Actinidia34450, Actinidia34465,
Actinidia34477, Actinidia34483, Actinidia34491, Actinidia34717, Actinidia34781, Actinidia34803, Actinidia34804, Actinidia34953, Actinidia34974, Actinidia35023, Actinidia35036, Actinidia35106, Actinidia35182, Actinidia35227, Actinidia35254, Actinidia35334, Actinidia35415, Actinidia35481, Actinidia35517, Actinidia35545, Actinidia35546, Actinidia35612, Actinidia35688, Actinidia35736, Actinidia35757,
Actinidia35763, Actinidia35801, Actinidia35809, Actinidia35900, Actinidia35936, Actinidia35960, Actinidia35967, Actinidia36057, Actinidia36058, Actinidia36070, Actinidia36071, Actinidia36080, Actinidia36175, Actinidia36215, Actinidia36241, Actinidia36247, Actinidia36280, Actinidia36357, Actinidia36443, Actinidia36450, Actinidia36497, Actinidia36551, Actinidia36553, Actinidia36565, Actinidia36612,
Actinidia36664, Actinidia36666, Actinidia36816, Actinidia36837, Actinidia36945, Actinidia36979, Actinidia37061, Actinidia37096, Actinidia37161, Actinidia37298, Actinidia37425, Actinidia37426, Actinidia37427, Actinidia37428, Actinidia37480, Actinidia37481, Actinidia37496, Actinidia37540, Actinidia37658, Actinidia37662, Actinidia37669, Actinidia37729, Actinidia37814, Actinidia37840, Actinidia37841,
Actinidia37871, Actinidia37877, Actinidia37897, Actinidia37899, Actinidia37908, Actinidia37956, Actinidia37966, Actinidia37986, Actinidia37987, Actinidia37988, Actinidia38040, Actinidia38129, Actinidia38192, Actinidia38195, Actinidia38197, Actinidia38208, Actinidia38276, Actinidia38325, Actinidia38368, Actinidia38385, Actinidia38408, Actinidia38516, Actinidia38541, Actinidia38623, Actinidia38690,
Actinidia38691, Actinidia38715, Actinidia38738, Actinidia38812, Actinidia38832, Actinidia38901, Actinidia38957, Actinidia38964, Actinidia39091, Actinidia39152, Actinidia39266, Actinidia39348, Actinidia39382, Actinidia39397, Actinidia39433, Actinidia39514, Actinidia39650, Actinidia39780, Actinidia39792, Actinidia39840, Actinidia39858, Actinidia39921, Actinidia39947, Actinidia40063, Actinidia40139,
Actinidia40173, Actinidia40175, Actinidia40221, Actinidia40265, Actinidia40292, Actinidia40295, Actinidia40398, Actinidia40464, Actinidia40467

Channels (211):
Actinidia00202, Actinidia00320, Actinidia00626, Actinidia00732, Actinidia00745, Actinidia01341, Actinidia01966, Actinidia01973, Actinidia01997, Actinidia02410, Actinidia02550, Actinidia03162, Actinidia03212, Actinidia03386, Actinidia03542, Actinidia03603, Actinidia03631, Actinidia03690, Actinidia03887, Actinidia03996, Actinidia04154, Actinidia04230, Actinidia04233, Actinidia04392, Actinidia04487,
Actinidia05016, Actinidia05145, Actinidia05242, Actinidia05253, Actinidia05730, Actinidia06097, Actinidia06182, Actinidia06449, Actinidia06474, Actinidia06480, Actinidia06558, Actinidia06775, Actinidia07069, Actinidia07200, Actinidia07441, Actinidia07502, Actinidia07657, Actinidia07674, Actinidia07942, Actinidia07943, Actinidia07979, Actinidia08449, Actinidia08513, Actinidia08602, Actinidia08729,
Actinidia08777, Actinidia08942, Actinidia09058, Actinidia09145, Actinidia09735, Actinidia10022, Actinidia10149, Actinidia10234, Actinidia10550, Actinidia10837, Actinidia11032, Actinidia11076, Actinidia11439, Actinidia11867, Actinidia12105, Actinidia12549, Actinidia13086, Actinidia13261, Actinidia13298, Actinidia13330, Actinidia13392, Actinidia13579, Actinidia13812, Actinidia14097, Actinidia14569,
Actinidia14618, Actinidia14625, Actinidia15467, Actinidia15691, Actinidia15925, Actinidia16163, Actinidia16525, Actinidia16636, Actinidia16715, Actinidia16735, Actinidia17022, Actinidia17193, Actinidia17314, Actinidia17399, Actinidia17418, Actinidia17566, Actinidia17572, Actinidia18252, Actinidia18541, Actinidia19158, Actinidia19285, Actinidia19524, Actinidia19932, Actinidia20229, Actinidia20257,
Actinidia20427, Actinidia20517, Actinidia20751, Actinidia21089, Actinidia21107, Actinidia21345, Actinidia21696, Actinidia21738, Actinidia22100, Actinidia22195, Actinidia22244, Actinidia22268, Actinidia22633, Actinidia22950, Actinidia22951, Actinidia23060, Actinidia23143, Actinidia23279, Actinidia23280, Actinidia23281, Actinidia23659, Actinidia23660, Actinidia23821, Actinidia23910, Actinidia24029,
Actinidia24100, Actinidia24166, Actinidia24250, Actinidia24251, Actinidia24319, Actinidia24620, Actinidia24683, Actinidia24879, Actinidia24885, Actinidia24928, Actinidia24944, Actinidia25000, Actinidia25160, Actinidia25309, Actinidia25474, Actinidia25475, Actinidia25698, Actinidia26167, Actinidia26243, Actinidia26414, Actinidia26537, Actinidia26648, Actinidia27379, Actinidia27425, Actinidia27566,
Actinidia27845, Actinidia28107, Actinidia28197, Actinidia28311, Actinidia28401, Actinidia28729, Actinidia28901, Actinidia29157, Actinidia29623, Actinidia29842, Actinidia29919, Actinidia30201, Actinidia30269, Actinidia30776, Actinidia31317, Actinidia31536, Actinidia31961, Actinidia32027, Actinidia32088, Actinidia32127, Actinidia32449, Actinidia32479, Actinidia32480, Actinidia32529, Actinidia32712,
Actinidia33911, Actinidia34173, Actinidia34333, Actinidia34436, Actinidia34515, Actinidia34656, Actinidia34762, Actinidia35398, Actinidia35611, Actinidia35720, Actinidia36667, Actinidia36872, Actinidia36879, Actinidia36993, Actinidia37245, Actinidia37748, Actinidia38280, Actinidia38467, Actinidia38626, Actinidia38671, Actinidia38853, Actinidia39018, Actinidia39030, Actinidia39281, Actinidia39406,
Actinidia39408, Actinidia39494, Actinidia39529, Actinidia39555, Actinidia39593, Actinidia39652, Actinidia39677, Actinidia39824, Actinidia40092, Actinidia40096, Actinidia40442

Porins (27):
Actinidia34565, Actinidia31180, Actinidia08215, Actinidia02697, Actinidia19173, Actinidia40434, Actinidia22557, Actinidia37655, Actinidia19858, Actinidia26215, Actinidia11430, Actinidia15517, Actinidia36434, Actinidia38637, Actinidia39253, Actinidia11985, Actinidia15648, Actinidia15314, Actinidia22029, Actinidia18397, Actinidia23571, Actinidia17600, Actinidia04021, Actinidia06073, Actinidia38638,
Actinidia36024, Actinidia16430

MapMan bin: Solute transport
Identifier: 24
Child terms with annotated genes: Solute transport > primary active transport (269); Solute transport > carrier-mediated transport (1034); Solute transport > channels (211); Solute transport > porins (27)
